# RNA processing > pre-mRNA splicing > U2-type-intron-specific major spliceosome > U5 small nuclear ribonucleoprotein particle (snRNP) > protein factor (U5-15kDa/YLS8)

Organism: Asparagus officinalis
Source: MapMan bin assignment (PLAZA 5.0)

Genes assigned to this bin (2):
- evm.TU.AsparagusV1_Unassigned.665.V1.1
- evm.TU.AsparagusV1_07.2270.V1.1

Identifier: 16.2.1.4.1
Parent bin: RNA processing > pre-mRNA splicing > U2-type-intron-specific major spliceosome > U5 small nuclear ribonucleoprotein particle (snRNP)
